Propanoate degradation in Marinihelvus fidelis

Class: Organic acid metabolism. Proteins placed by automatic annotation (unreviewed entries).

Member: aconitate hydratase (EC 4.2.1.3); 2-methylcitrate dehydratase (EC 4.2.1.79). Genes: F3N42_06480 (A0A5N0TA35)
  citrate = D-threo-isocitrate [RHEA:10336]
  (2S,3S)-2-methylcitrate = 2-methyl-cis-aconitate + H2O [RHEA:17725]
Member: methylisocitrate lyase (EC 4.1.3.30). Genes: prpB (F3N42_06470, A0A5N0TA58)
  (2S,3R)-3-hydroxybutane-1,2,3-tricarboxylate = pyruvate + succinate [RHEA:16809]
